# beta-Alanine metabolism - Thermoleophilum album
KEGG pathway talu00410
Organism: Thermoleophilum album (Prokaryotes > Bacteria > Actinomycetota > Thermoleophilum)
Projected from a reference pathway through KEGG orthologs, so not all of it need apply to this organism.
Class: Metabolism > Metabolism of other amino acids

Reactions:
  Propenoyl-CoA <=> 3-Hydroxypropionyl-CoA. 3-Hydroxypropionyl-CoA <=> Propenoyl-CoA + H2O (R03045, EC 4.2.1.17). Catalysed by enoyl-CoA hydratase: JDY09_04485.
  beta-Alanine => Pantothenate. ATP + (R)-Pantoate + beta-Alanine <=> AMP + Diphosphate + Pantothenate (R02473, EC 6.3.2.1). Catalysed by pantoate--beta-alanine ligase: JDY09_05935.
  L-Aspartate => beta-Alanine. L-Aspartate <=> beta-Alanine + CO2 (R00489, EC 4.1.1.11). Catalysed by aspartate 1-decarboxylase: JDY09_05940.
  3-Aminopropanal => beta-Alanine. 3-Aminopropanal + NAD+ + H2O <=> beta-Alanine + NADH + H+ (R00904, EC 1.2.1.3). Catalysed by aldehyde dehydrogenase (NAD+): JDY09_08500.
  4-Aminobutyraldehyde => 4-Aminobutanoate. 4-Aminobutyraldehyde + NAD+ + H2O <=> 4-Aminobutanoate + NADH + H+ (R02549, EC 1.2.1.3). Catalysed by aldehyde dehydrogenase (NAD+): JDY09_08500.
